One subsystem of EMBL GEMs Thalassotalea agarivorans DSM 19706, a genome-scale metabolic model of Thalassotalea agarivorans DSM 19706: 13 reactions and 13 genes.
The model file names no subsystems; reactions are grouped by the subsystem or pathway that their identifiers have in BiGG, VMH, KEGG or MetaCyc, so a group may be only a fragment of its pathway.

1. Alkaline phosphatase  Dihydroneopterin, EC 3.1.3.1
   2-Amino-4-hydroxy-6-(erythro-1,2,3-trihydroxypropyl)dihydropteridine triphosphate + 3 H2O → Dihydroneopterin + 2 H+ + 3 Phosphate  (cytosol)
   Genes: WP_093328889.1

2. Dihydrofolate reductase
   7,8-Dihydrofolate + Nicotinamide adenine dinucleotide phosphate ⇌ Nicotinamide adenine dinucleotide phosphate - reduced + Folate  (cytosol)
   Genes: WP_093327824.1

3. Glycolaldehyde dehydrogenase, EC 1.2.1.21
   Glycolaldehyde + H2O + Nicotinamide adenine dinucleotide → Glycolate + 2 H+ + Nicotinamide adenine dinucleotide - reduced  (cytosol)
   Genes: WP_093329191.1

4. 2-amino-4-hydroxy-6-hydroxymethyldihydropteridine diphosphokinase
   ATP + 2 Amino 4 hydroxy 6 hydroxymethyl 7 8 dihydropteridine → AMP + H+ + 2 Amino 4 hydroxy 6 hydroxymethyl 7 8 dihydropteridine diphosphate  (cytosol)
   Genes: WP_093327878.1

5. Dihydropteroate synthase, EC 2.5.1.15
   4-Aminobenzoate + 2 Amino 4 hydroxy 6 hydroxymethyl 7 8 dihydropteridine diphosphate → Dihydropteroate + Diphosphate  (cytosol)

6. Aminomethyltransferase, EC 2.1.2.10
   5-Formyltetrahydrofolate + H+ → H2O + 5,10-Methenyltetrahydrofolate  (cytosol)
   Genes: WP_093326954.1

7. Methenyltetrahydrofolate cyclohydrolase, EC 3.5.4.9
   H2O + 5,10-Methenyltetrahydrofolate ⇌ 10-Formyltetrahydrofolate + H+  (cytosol)
   Genes: WP_093327464.1

8. Formyltetrahydrofolate deformylase, EC 3.5.1.10
   10-Formyltetrahydrofolate + H2O → Formate + H+ + 5,6,7,8-Tetrahydrofolate  (cytosol)
   Genes: WP_093328612.1

9. Glycine Cleavage System, EC 2.1.2.10
   Glycine + Nicotinamide adenine dinucleotide + 5,6,7,8-Tetrahydrofolate → CO2 + 5,10-Methylenetetrahydrofolate + Nicotinamide adenine dinucleotide - reduced + Ammonium  (cytosol)
   Genes: WP_093327937.1 and WP_093331757.1 and WP_093331760.1 and WP_093331762.1

10. Methylenetetrahydrofolate dehydrogenase (NADP), EC 1.5.1.5
   5,10-Methylenetetrahydrofolate + Nicotinamide adenine dinucleotide phosphate ⇌ 5,10-Methenyltetrahydrofolate + Nicotinamide adenine dinucleotide phosphate - reduced  (cytosol)
   Genes: WP_093327464.1

11. Tetrahydrofolate aminomethyltransferase, EC 2.1.2.10
   H2O + 5,10-Methenyltetrahydrofolate → 5-Formyltetrahydrofolate + H+  (cytosol)
   Genes: WP_093327818.1

12. 5,10-methylenetetrahydrofolate reductase (NADH), EC 1.5.1.20
   2 H+ + 5,10-Methylenetetrahydrofolate + Nicotinamide adenine dinucleotide - reduced → 5-Methyltetrahydrofolate + Nicotinamide adenine dinucleotide  (cytosol)
   Genes: WP_093328468.1

13. 5,10-methylenetetrahydrofolate reductase (NADH), EC 1.5.1.20
   H+ + 5,10-Methylenetetrahydrofolate + Nicotinamide adenine dinucleotide - reduced → 5-Methyltetrahydrofolate + Nicotinamide adenine dinucleotide  (cytosol)
   Genes: WP_093328468.1

Genes: WP_093328889.1, WP_093327824.1, WP_093326954.1, WP_093328612.1, WP_093329191.1, WP_093327937.1, WP_093331757.1, WP_093331760.1, WP_093331762.1, WP_093327878.1, WP_093327464.1, WP_093328468.1, WP_093327818.1

Subsystem: Folate Metabolism